Pathway: Carotenoid biosynthesis - Aminobacter aminovorans
KEGG pathway aak00906
Organism: Aminobacter aminovorans (Prokaryotes > Bacteria > Alphaproteobacteria > Aminobacter)
Genes are placed on KEGG's reference pathway by orthology. The organism may not use every step.
Class: Metabolism > Metabolism of terpenoids and polyketides

## Reactions
- Geranylgeranyl diphosphate => Prephytoene diphosphate. 2 Geranylgeranyl diphosphate <=> Diphosphate + Prephytoene diphosphate (R02065, EC 2.5.1.32). Catalysed by 15-cis-phytoene synthase: AA2016_3354.
- Prephytoene diphosphate => 15-cis-Phytoene. Prephytoene diphosphate <=> Diphosphate + 15-cis-Phytoene (R04218, EC 2.5.1.32). Catalysed by 15-cis-phytoene synthase: AA2016_3354.
- Prephytoene diphosphate => 15-cis-Phytoene. Prephytoene diphosphate <=> all-trans-Phytoene + Diphosphate (R07270, EC 2.5.1.32). Catalysed by 15-cis-phytoene synthase: AA2016_3354.
